Organism: Nibribacter ruber BT10, genome GCF_009913235.1 (Bacteroidota); 2 of 3 orthologous groups of one pathway present.

- LipA, Lipoate synthase (COG0320; EC 2.8.1.8): GU926_RS10470 (WP_160694727.1, 294 aa)
- LipB, Lipoate-protein ligase B (COG0321; EC 2.3.1.181): GU926_RS10765 (WP_160691713.1, 244 aa)
Not found in this genome: LplA (COG0095)

Pathway or system: Lipoate biosynthesis.
